Bladder cancer - Colobus angolensis palliatus (Angola colobus)
KEGG pathway cang05219
Organism: Colobus angolensis palliatus (Angola colobus) (Eukaryotes > Animals > Mammals > Primates)
Genes are placed on KEGG's reference pathway by orthology. The organism may not use every step.
Class: Human Diseases > Cancer: specific types

## Interactions and regulation (reference wiring, genes placed by orthology)
* Key: -> activation, -| inhibition, => induced expression, =| repressed expression, --- binding, -+- dissociation, ..> indirect effect, -/- lost interaction, ... state change.
* HRAS -> BRAF/RAF1/ARAF
* BRAF/RAF1/ARAF -> MAP2K1/MAP2K2 (phosphorylation)
* MAP2K1/MAP2K2 -> MAPK3/MAPK1 (phosphorylation)
* MAPK3/MAPK1 -> RPS6KA5 (phosphorylation)
* FGFR3 ..> HRAS group (HRAS, KRAS, NRAS, 105504520 [NRAS])
* HRAS group -> BRAF/RAF1/ARAF
* RASSF1 -/- HRAS group
* DAPK2/DAPK3/DAPK1 -/- MAPK3/MAPK1
* 105503427 [CDKN2A] -/- MDM2
* MDM2 -| TP53
* CDKN1A -/- the complex of CDK4 + CCND1
* the complex of CDK4 + CCND1 phosphorylates RB1
* 105503427 [CDKN2A] -/- the complex of CDK4 + CCND1
* E2F1/E2F2/E2F3 -+- RB1
* EGF -> ERBB2; EGFR

## Genes
* TYMP (105512006): thymidine phosphorylase [K00758; EC 2.4.2.4]
* MMP1 (105500944): interstitial collagenase isoform X1 [K01388; EC 3.4.24.7]
* MMP9 (105502407): matrix metalloproteinase-9 [K01403; EC 3.4.24.35]
* CDK4 (105500487): cyclin-dependent kinase 4 isoform X1 [K02089; EC 2.7.11.22]
* HRAS (105503192): GTPase HRas isoform X1 [K02833]
* EGF (105514419): pro-epidermal growth factor isoform X1 [K04357]
* EGFR (105500265): epidermal growth factor receptor [K04361; EC 2.7.10.1]
* BRAF (105511179): serine/threonine-protein kinase B-raf [K04365; EC 2.7.11.1]
* RAF1 (105519101): RAF proto-oncogene serine/threonine-protein kinase isoform X1 [K04366; EC 2.7.11.1]
* MAP2K1 (105510526): dual specificity mitogen-activated protein kinase kinase 1 [K04368; EC 2.7.12.2]
* MAP2K2 (105512832): dual specificity mitogen-activated protein kinase kinase 2 [K04369; EC 2.7.12.2]
* MAPK3 (105505634): mitogen-activated protein kinase 3 isoform X1 [K04371; EC 2.7.11.24]
* MAPK1 (105515489): mitogen-activated protein kinase 1 [K04371; EC 2.7.11.24]
* MYC (105509076): myc proto-oncogene protein [K04377]
* RPS6KA5 (105517048): ribosomal protein S6 kinase alpha-5 isoform X1 [K04445; EC 2.7.11.1]
* TP53 (105523626): cellular tumor antigen p53 isoform X1 [K04451]
* CCND1 (105512055): G1/S-specific cyclin-D1 isoform X1 [K04503]
* ERBB2 (105503119): receptor tyrosine-protein kinase erbB-2 isoform X1 [K05083; EC 2.7.10.1]
* FGFR3 (105508015): fibroblast growth factor receptor 3 isoform X1 [K05094; EC 2.7.10.1]
* VEGFA (105524898): vascular endothelial growth factor A isoform X1 [K05448]
* CDH1 (105504620): cadherin-1 [K05689]
* SRC (105502517): proto-oncogene tyrosine-protein kinase Src [K05704; EC 2.7.10.2]
* RB1 (105510064): retinoblastoma-associated protein [K06618]
* E2F3 (105526691): transcription factor E2F3 [K06620]
* 105503427: cyclin-dependent kinase inhibitor 2A [K06621]
* CDKN1A (105514162): cyclin-dependent kinase inhibitor 1 isoform X1 [K06625]
* MDM2 (105502659): E3 ubiquitin-protein ligase Mdm2 isoform X1 [K06643; EC 2.3.2.27]
* KRAS (105515217): GTPase KRas isoform X1 [K07827]
* 105504520: GTPase NRas [K07828]
* NRAS (105505387): GTPase NRas [K07828]
* HBEGF (105507010): proheparin-binding EGF-like growth factor [K08523]
* DAPK2 (105510570): death-associated protein kinase 2 [K08803; EC 2.7.11.1]
* DAPK3 (105512830): death-associated protein kinase 3 [K08803; EC 2.7.11.1]
* DAPK1 (105514488): death-associated protein kinase 1 isoform X1 [K08803; EC 2.7.11.1]
* ARAF (105509473): serine/threonine-protein kinase A-Raf [K08845; EC 2.7.11.1]
* E2F2 (105514294): transcription factor E2F2 [K09389]
* RASSF1 (105509668): Ras association domain-containing protein 1 [K09850]
* CXCL8 (105501285): interleukin-8 [K10030]
* THBS1 (105504981): thrombospondin-1 [K16857]
* E2F1 (105525035): transcription factor E2F1 [K17454]
* UPK3A (105506567): uroplakin-3a [K19520]
